EMBL GEMs Simonsiella muelleri ATCC 29453: Cell Envelope Biosynthesis
Organism: Simonsiella muelleri ATCC 29453
111 reactions and 32 genes.
The model file names no subsystems; reactions are grouped by the subsystem or pathway that their identifiers have in BiGG, VMH, KEGG or MetaCyc, so a group may be only a fragment of its pathway.

- Acetoacetyl-ACP + H+ + NADPH <-> (3R)-3-Hydroxyacyl-[acyl-carrier protein] + NADP+ in the cytosol. 3-oxoacyl-[acyl-carrier-protein] reductase (n-C4:0) (EC 1.1.1.100), encoded by WP_002641265.1.
- (3R)-3-Hydroxyacyl-[acyl-carrier protein] -> But-2-enoyl-[acyl-carrier protein] + H2O in the cytosol. 3-hydroxyacyl-[acyl-carrier-protein] dehydratase (n-C4:0) (EC 4.2.1.58), encoded by WP_002642860.1.
- But-2-enoyl-[acyl-carrier protein] + H+ + NADH -> Butyryl-ACP (n-C4:0ACP) + NAD+ in the cytosol. Enoyl-[acyl-carrier-protein] reductase (NADH) (n-C4:0) (EC 2.3.1.-), encoded by WP_002641349.1.
- Butyryl-ACP (n-C4:0ACP) + H+ + Malonyl-[acyl-carrier protein] -> 3-Oxohexanoyl-[acyl-carrier protein] + Acyl carrier protein + CO2 in the cytosol. 3-oxoacyl-[acyl-carrier-protein] synthase (n-C6:0) (EC 2.3.1.86), encoded by WP_002641447.1 or WP_002641450.1 or WP_002641754.1.
- 3-Oxohexanoyl-[acyl-carrier protein] + H+ + NADPH <-> (R)-3-Hydroxyhexanoyl-[acyl-carrier protein] + NADP+ in the cytosol. 3-oxoacyl-[acyl-carrier-protein] reductase (n-C6:0) (EC 2.3.1.86), encoded by WP_002641265.1.
- (R)-3-Hydroxyhexanoyl-[acyl-carrier protein] -> H2O + Trans-Hex-2-enoyl-[acyl-carrier protein] in the cytosol. 3-hydroxyacyl-[acyl-carrier-protein] dehydratase (n-C6:0) (EC 4.2.1.59), encoded by WP_002642860.1.
- H+ + NADH + Trans-Hex-2-enoyl-[acyl-carrier protein] -> Hexanoyl-ACP (n-C6:0ACP) + NAD+ in the cytosol. Enoyl-[acyl-carrier-protein] reductase (NADH) (n-C6:0) (EC 2.3.1.-), encoded by WP_002641349.1.
- H+ + Hexanoyl-ACP (n-C6:0ACP) + Malonyl-[acyl-carrier protein] -> 3-Oxooctanoyl-[acyl-carrier protein] + Acyl carrier protein + CO2 in the cytosol. 3-oxoacyl-[acyl-carrier-protein] synthase (n-C8:0) (EC 2.3.1.86), encoded by WP_002641447.1 or WP_002641450.1 or WP_002641754.1.
- 3-Oxooctanoyl-[acyl-carrier protein] + H+ + NADPH <-> (R)-3-Hydroxyoctanoyl-[acyl-carrier protein] + NADP+ in the cytosol. 3-oxoacyl-[acyl-carrier-protein] reductase (n-C8:0) (EC 2.3.1.86), encoded by WP_002641265.1.
- (R)-3-Hydroxyoctanoyl-[acyl-carrier protein] -> H2O + Trans-Oct-2-enoyl-[acyl-carrier protein] in the cytosol. 3-hydroxyacyl-[acyl-carrier-protein] dehydratase (n-C8:0) (EC 4.2.1.59), encoded by WP_002642860.1.
- H+ + NADH + Trans-Oct-2-enoyl-[acyl-carrier protein] -> NAD+ + Octanoyl-ACP (n-C8:0ACP) in the cytosol. Enoyl-[acyl-carrier-protein] reductase (NADH) (n-C8:0) (EC 2.3.1.-), encoded by WP_002641349.1.
- H+ + Malonyl-[acyl-carrier protein] + Octanoyl-ACP (n-C8:0ACP) -> 3-Oxodecanoyl-[acyl-carrier protein] + Acyl carrier protein + CO2 in the cytosol. 3-oxoacyl-[acyl-carrier-protein] synthase (n-C10:0) (EC 2.3.1.86), encoded by WP_002641447.1 or WP_002641450.1 or WP_002641754.1.
- 3-Oxodecanoyl-[acyl-carrier protein] + H+ + NADPH <-> (R)-3-Hydroxydecanoyl-[acyl-carrier protein] + NADP+ in the cytosol. 3-oxoacyl-[acyl-carrier-protein] reductase (n-C10:0) (EC 2.3.1.86), encoded by WP_002641265.1.
- (R)-3-Hydroxydecanoyl-[acyl-carrier protein] -> H2O + Trans-Dec-2-enoyl-[acyl-carrier protein] in the cytosol. 3-hydroxyacyl-[acyl-carrier-protein] dehydratase (n-C10:0) (EC 4.2.1.59), encoded by WP_002642860.1.
- H+ + NADH + Trans-Dec-2-enoyl-[acyl-carrier protein] -> Decanoyl-ACP (n-C10:0ACP) + NAD+ in the cytosol. Enoyl-[acyl-carrier-protein] reductase (NADH) (n-C10:0) (EC 2.3.1.-), encoded by WP_002641349.1.
- Decanoyl-ACP (n-C10:0ACP) + H+ + Malonyl-[acyl-carrier protein] -> 3-Oxododecanoyl-[acyl-carrier protein] + Acyl carrier protein + CO2 in the cytosol. 3-oxoacyl-[acyl-carrier-protein] synthase (n-C12:0) (EC 2.3.1.86), encoded by WP_002641447.1 or WP_002641450.1 or WP_002641754.1.
- 3-Oxododecanoyl-[acyl-carrier protein] + H+ + NADPH <-> (R)-3-Hydroxydodecanoyl-[acyl-carrier protein] + NADP+ in the cytosol. 3-oxoacyl-[acyl-carrier-protein] reductase (n-C12:0) (EC 2.3.1.86), encoded by WP_002641265.1.
- (R)-3-Hydroxydodecanoyl-[acyl-carrier protein] -> H2O + Trans-Dodec-2-enoyl-[acyl-carrier protein] in the cytosol. 3-hydroxyacyl-[acyl-carrier-protein] dehydratase (n-C12:0) (EC 4.2.1.59), encoded by WP_002642860.1.
- H+ + NADH + Trans-Dodec-2-enoyl-[acyl-carrier protein] -> Dodecanoyl-ACP (n-C12:0ACP) + NAD+ in the cytosol. Enoyl-[acyl-carrier-protein] reductase (NADH) (n-C12:0) (EC 2.3.1.-), encoded by WP_002641349.1.
- Dodecanoyl-ACP (n-C12:0ACP) + H+ + Malonyl-[acyl-carrier protein] -> 3-Oxotetradecanoyl-[acyl-carrier protein] + Acyl carrier protein + CO2 in the cytosol. 3-oxoacyl-[acyl-carrier-protein] synthase (n-C14:0) (EC 2.3.1.86), encoded by WP_002641447.1 or WP_002641450.1 or WP_002641754.1.
- 3-Oxotetradecanoyl-[acyl-carrier protein] + H+ + NADPH <-> (R)-3-Hydroxytetradecanoyl-[acyl-carrier protein] + NADP+ in the cytosol. 3-oxoacyl-[acyl-carrier-protein] reductase (n-C14:0) (EC 2.3.1.86), encoded by WP_002641265.1.
- (R)-3-Hydroxytetradecanoyl-[acyl-carrier protein] -> H2O + Trans-Tetradec-2-enoyl-[acyl-carrier protein] in the cytosol. 3-hydroxyacyl-[acyl-carrier-protein] dehydratase (n-C14:0) (EC 4.2.1.59), encoded by WP_002642860.1.
- H+ + NADH + Trans-Tetradec-2-enoyl-[acyl-carrier protein] -> Myristoyl-ACP (n-C14:0ACP) + NAD+ in the cytosol. Enoyl-[acyl-carrier-protein] reductase (NADH) (n-C14:0) (EC 2.3.1.-), encoded by WP_002641349.1.
- H+ + Malonyl-[acyl-carrier protein] + Myristoyl-ACP (n-C14:0ACP) -> 3-Oxohexadecanoyl-[acyl-carrier protein] + Acyl carrier protein + CO2 in the cytosol. 3-oxoacyl-[acyl-carrier-protein] synthase (n-C16:0) (EC 2.3.1.86), encoded by WP_002641447.1 or WP_002641450.1 or WP_002641754.1.
- 3-Oxohexadecanoyl-[acyl-carrier protein] + H+ + NADPH <-> R-3-hydroxypalmitoyl-[acyl-carrier protein] + NADP+ in the cytosol. 3-oxoacyl-[acyl-carrier-protein] reductase (n-C16:0) (EC 2.3.1.86), encoded by WP_002641265.1.
- R-3-hydroxypalmitoyl-[acyl-carrier protein] -> H2O + Trans-Hexadec-2-enoyl-[acyl-carrier protein] in the cytosol. 3-hydroxyacyl-[acyl-carrier-protein] dehydratase (n-C16:0) (EC 4.2.1.59), encoded by WP_002642860.1.
- H+ + NADH + Trans-Hexadec-2-enoyl-[acyl-carrier protein] -> NAD+ + Palmitoyl-ACP (n-C16:0ACP) in the cytosol. Enoyl-[acyl-carrier-protein] reductase (NADH) (n-C16:0) (EC 1.3.1.9), encoded by WP_002641349.1.
- H+ + Malonyl-[acyl-carrier protein] + Palmitoyl-ACP (n-C16:0ACP) -> 3-Oxooctadecanoyl-[acyl-carrier protein] + Acyl carrier protein + CO2 in the cytosol. 3-oxoacyl-[acyl-carrier-protein] synthase (n-C18:0) (EC 2.3.1.41), encoded by WP_002641447.1 or WP_002641450.1 or WP_002641754.1.
- 3-Oxooctadecanoyl-[acyl-carrier protein] + H+ + NADPH <-> (R)-3-Hydroxyoctadecanoyl-[acyl-carrier protein] + NADP+ in the cytosol. 3-oxoacyl-[acyl-carrier-protein] reductase (n-C18:0) (EC 1.1.1.100), encoded by WP_002641265.1.
- (R)-3-Hydroxyoctadecanoyl-[acyl-carrier protein] -> H2O + Trans-octadec-2-enoyl-[acyl-carrier protein] in the cytosol. 3-hydroxyacyl-[acyl-carrier-protein] dehydratase (n-C18:0) (EC 4.2.1.61), encoded by WP_002642860.1.
- H+ + NADH + Trans-octadec-2-enoyl-[acyl-carrier protein] -> NAD+ + Octadecanoyl-ACP (n-C18:0ACP) in the cytosol. Enoyl-[acyl-carrier-protein] reductase (NADH) (n-C18:0) (EC 1.3.1.9), encoded by WP_002641349.1.
- H+ + NADPH + Trans-octadec-2-enoyl-[acyl-carrier protein] -> NADP+ + Octadecanoyl-ACP (n-C18:0ACP) in the cytosol. Enoyl-[acyl-carrier-protein] reductase (NADPH) (n-C18:0) (EC 1.3.1.10), encoded by WP_002641349.1.
- Acyl carrier protein + ATP + Tetradecanoate (n-C14:0) -> AMP + Myristoyl-ACP (n-C14:0ACP) + Diphosphate in the cytosol. Acyl-[acyl-carrier-protein] synthetase (n-C14:0) (EC 6.2.1.20), encoded by WP_002642032.1.
- Acyl carrier protein + ATP + Tetradecenoate (n-C14:1) -> AMP + Diphosphate + Cis-tetradec-7-enoyl-[acyl-carrier protein] (n-C14:1) in the cytosol. Acyl-[acyl-carrier-protein] synthetase  (n-C14:1) (EC 6.2.1.20), encoded by WP_002642032.1.
- H+ + Malonyl-[acyl-carrier protein] + Cis-tetradec-7-enoyl-[acyl-carrier protein] (n-C14:1) -> 3-oxo-cis-palm-9-eoyl-[acyl-carrier protein] + Acyl carrier protein + CO2 in the cytosol. 3-oxoacyl-[acyl-carrier-protein] synthase (n-C16:1) (EC 2.3.1.41), encoded by WP_002641447.1 or WP_002641450.1 or WP_002641754.1.
- 3-oxo-cis-palm-9-eoyl-[acyl-carrier protein] + H+ + NADPH -> (R)-3-hydroxy-cis-palm-9-eoyl-[acyl-carrier protein] + NADP+ in the cytosol. 3-oxoacyl-[acyl-carrier-protein] reductase (n-C16:1) (EC 1.1.1.100), encoded by WP_002641265.1.
- (R)-3-hydroxy-cis-palm-9-eoyl-[acyl-carrier protein] -> H2O + Trans-3-cis-9-palmitoleoyl-[acyl-carrier protein] in the cytosol. 3-hydroxyacyl-[acyl-carrier-protein] dehydratase (n-C16:1) (EC 4.2.1.61), encoded by WP_002642860.1.
- H+ + NADH + Trans-3-cis-9-palmitoleoyl-[acyl-carrier protein] -> Cis-hexadec-9-enoyl-[acyl-carrier protein] (n-C16:1) + NAD+ in the cytosol. Enoyl-[acyl-carrier-protein] reductase (NADH) (n-C16:1) (EC 1.3.1.9), encoded by WP_002641349.1.
- H+ + Cis-hexadec-9-enoyl-[acyl-carrier protein] (n-C16:1) + Malonyl-[acyl-carrier protein] -> 3-oxo-cis-vacc-11-enoyl-[acyl-carrier protein] + Acyl carrier protein + CO2 in the cytosol. 3-oxoacyl-[acyl-carrier-protein] synthase (n-C18:1) (EC 2.3.1.179), encoded by WP_002641447.1 or WP_002641450.1 or WP_002641754.1.
- 3-oxo-cis-vacc-11-enoyl-[acyl-carrier protein] + H+ + NADPH -> (R)-3-hydroxy-cis-vacc-11-enoyl-[acyl-carrier protein] + NADP+ in the cytosol. 3-oxoacyl-[acyl-carrier-protein] reductase (n-C18:1) (EC 1.1.1.100), encoded by WP_002641265.1.
- (R)-3-hydroxy-cis-vacc-11-enoyl-[acyl-carrier protein] -> H2O + Trans-3-cis-11-vacceoyl-[acyl-carrier protein] in the cytosol. 3-hydroxyacyl-[acyl-carrier-protein] dehydratase (n-C18:1) (EC 4.2.1.61), encoded by WP_002642860.1.
- H+ + NADH + Trans-3-cis-11-vacceoyl-[acyl-carrier protein] -> NAD+ + Cis-octadec-11-enoyl-[acyl-carrier protein] (n-C18:1) in the cytosol. Enoyl-[acyl-carrier-protein] reductase (NADH) (n-C18:1) (EC 1.3.1.9), encoded by WP_002641349.1.
- H+ + NADPH + Trans-3-cis-11-vacceoyl-[acyl-carrier protein] -> NADP+ + Cis-octadec-11-enoyl-[acyl-carrier protein] (n-C18:1) in the cytosol. Enoyl-[acyl-carrier-protein] reductase (NADPH) (n-C18:1) (EC 1.3.1.10), encoded by WP_002641349.1.
- Acyl carrier protein + ATP + Hexadecanoate (n-C16:0) -> AMP + Palmitoyl-ACP (n-C16:0ACP) + Diphosphate in the cytosol. Acyl-[acyl-carrier-protein] synthetase  (n-C16:0) (EC 6.2.1.20), encoded by WP_002642032.1.
- Acyl carrier protein + ATP + Hexadecenoate (n-C16:1) -> AMP + Cis-hexadec-9-enoyl-[acyl-carrier protein] (n-C16:1) + Diphosphate in the cytosol. Acyl-[acyl-carrier-protein] synthetase  (n-C16:1), encoded by WP_002642032.1.
- Acyl carrier protein + ATP + Octadecenoate (n-C18:1) -> AMP + Cis-octadec-11-enoyl-[acyl-carrier protein] (n-C18:1) + Diphosphate in the cytosol. Acyl-[acyl-carrier-protein] synthetase  (n-C18:1), encoded by WP_002642032.1.
- Acyl carrier protein + ATP + Octadecanoate (n-C18:0) -> AMP + Octadecanoyl-ACP (n-C18:0ACP) + Diphosphate in the cytosol. Acyl-[acyl-carrier-protein] synthetase  (n-C18:0) (EC 6.2.1.20), encoded by WP_002642032.1.
- Acyl carrier protein + ATP + Dodecanoate (n-C12:0) -> AMP + Dodecanoyl-ACP (n-C12:0ACP) + Diphosphate in the cytosol. Acyl-[acyl-carrier-protein] synthetase  (n-C12:0) (EC 6.2.1.), encoded by WP_002642032.1.
- Acyl carrier protein + ATP + Decanoate (n-C10:0) -> AMP + Decanoyl-ACP (n-C10:0ACP) + Diphosphate in the cytosol. Acyl-[acyl-carrier-protein] synthetase  (n-C10:0) (EC 6.2.1.20), encoded by WP_002642032.1.
- Acyl carrier protein + ATP + Octanoate (n-C8:0) -> AMP + Octanoyl-ACP (n-C8:0ACP) + Diphosphate in the cytosol. Acyl-[acyl-carrier-protein] synthetase  (n-C8:0) (EC 6.2.1.), encoded by WP_002642032.1.
- H+ + NADPH + Trans-3-cis-9-palmitoleoyl-[acyl-carrier protein] -> Cis-hexadec-9-enoyl-[acyl-carrier protein] (n-C16:1) + NADP+ in the cytosol. Enoyl-[acyl-carrier-protein] reductase (NADPH) (n-C16:1) (EC 1.3.1.10), encoded by WP_002641349.1.
- H+ + NADPH + Trans-Hexadec-2-enoyl-[acyl-carrier protein] -> NADP+ + Palmitoyl-ACP (n-C16:0ACP) in the cytosol. Enoyl-[acyl-carrier-protein] reductase (NADPH) (n-C16:0) (EC 1.3.1.10), encoded by WP_002641349.1.
- H+ + NADPH + Trans-Tetradec-2-enoyl-[acyl-carrier protein] -> Myristoyl-ACP (n-C14:0ACP) + NADP+ in the cytosol. Enoyl-[acyl-carrier-protein] reductase (NADPH) (n-C14:0) (EC 2.3.1.86), encoded by WP_002641349.1.
- H+ + NADPH + Trans-Dodec-2-enoyl-[acyl-carrier protein] -> Dodecanoyl-ACP (n-C12:0ACP) + NADP+ in the cytosol. Enoyl-[acyl-carrier-protein] reductase (NADPH) (n-C12:0) (EC 2.3.1.86), encoded by WP_002641349.1.
- H+ + NADPH + Trans-Dec-2-enoyl-[acyl-carrier protein] -> Decanoyl-ACP (n-C10:0ACP) + NADP+ in the cytosol. Enoyl-[acyl-carrier-protein] reductase (NADPH) (n-C10:0) (EC 2.3.1.86), encoded by WP_002641349.1.
- Trans-Dec-2-enoyl-[acyl-carrier protein] <-> Cis-dec-3-enoyl-[acyl-carrier protein] (n-C10:1) in the cytosol. Trans-2-decenoyl-ACP isomerase, no gene assigned.
- Cis-dec-3-enoyl-[acyl-carrier protein] (n-C10:1) + H+ + Malonyl-[acyl-carrier protein] -> 3-oxo-cis-dodec-5-enoyl-[acyl-carrier protein] + Acyl carrier protein + CO2 in the cytosol. 3-oxoacyl-[acyl-carrier-protein] synthase (n-C12:1) (EC 2.3.1.41), encoded by WP_002641447.1 or WP_002641450.1 or WP_002641754.1.
- 3-oxo-cis-dodec-5-enoyl-[acyl-carrier protein] + H+ + NADPH -> (R)-3-hydroxy-cis-dodec-5-enoyl-[acyl-carrier protein] + NADP+ in the cytosol. 3-oxoacyl-[acyl-carrier-protein] reductase (n-C12:1) (EC 1.1.1.100), encoded by WP_002641265.1.
- (R)-3-hydroxy-cis-dodec-5-enoyl-[acyl-carrier protein] -> H2O + Trans-3-cis-5-dodecenoyl-[acyl-carrier protein] in the cytosol. 3-hydroxyacyl-[acyl-carrier-protein] dehydratase (n-C12:1) (EC 4.2.1.61), encoded by WP_002642860.1.
- H+ + NADH + Trans-3-cis-5-dodecenoyl-[acyl-carrier protein] -> Cis-dodec-5-enoyl-[acyl-carrier protein] (n-C12:1) + NAD+ in the cytosol. Enoyl-[acyl-carrier-protein] reductase (NADH) (n-C12:1) (EC 1.3.1.9), encoded by WP_002641349.1.
- Cis-dodec-5-enoyl-[acyl-carrier protein] (n-C12:1) + H+ + Malonyl-[acyl-carrier protein] -> 3-oxo-cis-myristol-7-eoyl-[acyl-carrier protein] + Acyl carrier protein + CO2 in the cytosol. 3-oxoacyl-[acyl-carrier-protein] synthase (n-C14:1) (EC 2.3.1.41), encoded by WP_002641447.1 or WP_002641450.1 or WP_002641754.1.
- 3-oxo-cis-myristol-7-eoyl-[acyl-carrier protein] + H+ + NADPH -> (R)-3-hydroxy-cis-myristol-7-eoyl-[acyl-carrier protein] + NADP+ in the cytosol. 3-oxoacyl-[acyl-carrier-protein] reductase (n-C14:1) (EC 1.1.1.100), encoded by WP_002641265.1.
- (R)-3-hydroxy-cis-myristol-7-eoyl-[acyl-carrier protein] -> H2O + Trans-3-cis-7-myristoleoyl-[acyl-carrier protein] in the cytosol. 3-hydroxyacyl-[acyl-carrier-protein] dehydratase (n-C14:1) (EC 4.2.1.61), encoded by WP_002642860.1.
- H+ + NADH + Trans-3-cis-7-myristoleoyl-[acyl-carrier protein] -> NAD+ + Cis-tetradec-7-enoyl-[acyl-carrier protein] (n-C14:1) in the cytosol. Enoyl-[acyl-carrier-protein] reductase (NADH) (n-C14:1) (EC 1.3.1.9), encoded by WP_002641349.1.
- H+ + NADPH + Trans-3-cis-7-myristoleoyl-[acyl-carrier protein] -> NADP+ + Cis-tetradec-7-enoyl-[acyl-carrier protein] (n-C14:1) in the cytosol. Enoyl-[acyl-carrier-protein] reductase (NADPH) (n-C14:1) (EC 1.3.1.10), encoded by WP_002641349.1.
- H+ + NADPH + Trans-3-cis-5-dodecenoyl-[acyl-carrier protein] -> Cis-dodec-5-enoyl-[acyl-carrier protein] (n-C12:1) + NADP+ in the cytosol. Enoyl-[acyl-carrier-protein] reductase (NADPH) (n-C12:1) (EC 1.3.1.10), encoded by WP_002641349.1.
- H+ + NADPH + Trans-Oct-2-enoyl-[acyl-carrier protein] -> NADP+ + Octanoyl-ACP (n-C8:0ACP) in the cytosol. Enoyl-[acyl-carrier-protein] reductase (NADPH) (n-C8:0) (EC 2.3.1.86), encoded by WP_002641349.1.
- H+ + NADPH + Trans-Hex-2-enoyl-[acyl-carrier protein] -> Hexanoyl-ACP (n-C6:0ACP) + NADP+ in the cytosol. Enoyl-[acyl-carrier-protein] reductase (NADPH) (n-C6:0) (EC 2.3.1.86), encoded by WP_002641349.1.
- But-2-enoyl-[acyl-carrier protein] + H+ + NADPH -> Butyryl-ACP (n-C4:0ACP) + NADP+ in the cytosol. Enoyl-[acyl-carrier-protein] reductase (NADPH) (n-C4:0) (EC 2.3.1.86), encoded by WP_002641349.1.
- 2 D-Alanine + ATP <-> ADP + D-Alanyl-D-alanine + H+ + Phosphate in the cytosol. D-alanine-D-alanine ligase (reversible) (EC 6.3.2.4), encoded by WP_002641197.1.
- D-Alanyl-D-alanine + ATP + UDP-N-acetylmuramoyl-L-alanyl-D-gamma-glutamyl-meso-2,6-diaminopimelate -> ADP + H+ + Phosphate + UDP-N-acetylmuramoyl-L-alanyl-D-glutamyl-meso-2,6-diaminopimeloyl-D-alanyl-D-alanine in the cytosol. UDP-N-acetylmuramoyl-L-alanyl-D-glutamyl-meso-2,6-diaminopimeloyl-D-alanyl-D-alanine synthetase (EC 6.3.2.10), encoded by WP_002641936.1.
- Undecaprenyl phosphate + UDP-N-acetylmuramoyl-L-alanyl-D-glutamyl-meso-2,6-diaminopimeloyl-D-alanyl-D-alanine -> Undecaprenyl-diphospho-N-acetylmuramoyl-L-alanyl-D-glutamyl-meso-2,6-diaminopimeloyl-D-alanyl-D-alanine + UMP in the cytosol. Phospho-N-acetylmuramoyl-pentapeptide-transferase (meso-2,6-diaminopimelate) (EC 2.7.8.13), encoded by WP_002641937.1.
- UDP-N-acetyl-D-glucosamine + Undecaprenyl-diphospho-N-acetylmuramoyl-L-alanyl-D-glutamyl-meso-2,6-diaminopimeloyl-D-alanyl-D-alanine -> H+ + Undecaprenyl-diphospho-N-acetylmuramoyl-(N-acetylglucosamine)-L-ala-D-glu-meso-2,6-diaminopimeloyl-D-ala-D-ala + UDP in the cytosol. UDP-N-acetylglucosamine-N-acetylmuramyl-(pentapeptide)pyrophosphoryl-undecaprenol N-acetylglucosamine transferase (EC 2.4.1.227), encoded by WP_002641964.1.
- ATP [cytosol] + CoA [cytosol] + Decanoate (n-C10:0) [periplasm] + H+ [periplasm] -> AMP [cytosol] + Decanoyl-CoA (n-C10:0CoA) [cytosol] + H+ [cytosol] + Diphosphate [cytosol]. Fatty-acid-CoA ligase (decanoate transport via vectoral Co-A coupling), encoded by WP_002642533.1.
- Decanoyl-CoA (n-C10:0CoA) + H2O -> CoA + Decanoate (n-C10:0) + H+ in the cytosol. Fatty-acid-CoA thioesterase (decanoate) (EC 3.1.2.2), no gene assigned.
- ATP [cytosol] + CoA [cytosol] + Dodecanoate (n-C12:0) [periplasm] + H+ [periplasm] -> AMP [cytosol] + Dodecanoyl-CoA (n-C12:0CoA) [cytosol] + H+ [cytosol] + Diphosphate [cytosol]. Fatty-acid-CoA ligase (dodecanoate transport via vectoral Co-A coupling), encoded by WP_002642533.1.
- Dodecanoyl-CoA (n-C12:0CoA) + H2O -> CoA + Dodecanoate (n-C12:0) + H+ in the cytosol. Fatty-acid-CoA thioesterase (dodecanoate) (EC 3.1.2.2), no gene assigned.
- ATP [cytosol] + CoA [cytosol] + H+ [periplasm] + Tetradecanoate (n-C14:0) [periplasm] -> AMP [cytosol] + H+ [cytosol] + Diphosphate [cytosol] + Tetradecanoyl-CoA (n-C14:0CoA) [cytosol]. Fatty-acid-CoA ligase (tetradecanoate transport via vectoral Co-A coupling), encoded by WP_002642533.1.
- H2O + Tetradecanoyl-CoA (n-C14:0CoA) -> CoA + H+ + Tetradecanoate (n-C14:0) in the cytosol. Fatty-acid-CoA thioesterase (tetradecanoate) (EC 3.1.2.2), no gene assigned.
- ATP [cytosol] + CoA [cytosol] + H+ [periplasm] + Tetradecenoate (n-C14:1) [periplasm] -> AMP [cytosol] + H+ [cytosol] + Diphosphate [cytosol] + Tetradecenoyl-CoA (n-C14:1CoA) [cytosol]. Fatty-acid-CoA ligase (tetradecenoate transport via vectoral Co-A coupling), encoded by WP_002642533.1.
- H2O + Tetradecenoyl-CoA (n-C14:1CoA) -> CoA + H+ + Tetradecenoate (n-C14:1) in the cytosol. Fatty-acid-CoA thioesterase (tetradecenoate), no gene assigned.
- ATP [cytosol] + CoA [cytosol] + H+ [periplasm] + Hexadecanoate (n-C16:0) [periplasm] -> AMP [cytosol] + H+ [cytosol] + Palmitoyl-CoA (n-C16:0CoA) [cytosol] + Diphosphate [cytosol]. Fatty-acid-CoA ligase (hexadecanoate transport via vectoral Co-A coupling), encoded by WP_002642533.1.
- ATP [cytosol] + CoA [cytosol] + H+ [periplasm] + Hexadecenoate (n-C16:1) [periplasm] -> AMP [cytosol] + H+ [cytosol] + Hexadecenoyl-CoA (n-C16:1CoA) [cytosol] + Diphosphate [cytosol]. Fatty-acid-CoA ligase (hexadecenoate transport via vectoral Co-A coupling), encoded by WP_002642533.1.
- H2O + Hexadecenoyl-CoA (n-C16:1CoA) -> CoA + H+ + Hexadecenoate (n-C16:1) in the cytosol. Fatty-acid-CoA thioesterase (hexadecenoate), no gene assigned.
- ATP [cytosol] + CoA [cytosol] + H+ [periplasm] + Octadecanoate (n-C18:0) [periplasm] -> AMP [cytosol] + H+ [cytosol] + Diphosphate [cytosol] + Stearoyl-CoA (n-C18:0CoA) [cytosol]. Fatty-acid-CoA ligase (octadecanoate transport via vectoral Co-A coupling), encoded by WP_002642533.1.
- H2O + Stearoyl-CoA (n-C18:0CoA) -> CoA + H+ + Octadecanoate (n-C18:0) in the cytosol. Fatty-acid-CoA thioesterase (octadecanoate) (EC 3.1.2.2), no gene assigned.
- ATP [cytosol] + CoA [cytosol] + H+ [periplasm] + Octadecenoate (n-C18:1) [periplasm] -> AMP [cytosol] + H+ [cytosol] + Octadecenoyl-CoA (n-C18:1CoA) [cytosol] + Diphosphate [cytosol]. Fatty-acid-CoA ligase (octadecenoate transport via vectoral Co-A coupling), encoded by WP_002642533.1.
- H2O + Octadecenoyl-CoA (n-C18:1CoA) -> CoA + H+ + Octadecenoate (n-C18:1) in the cytosol. Fatty-acid-CoA thioesterase (octadecenoate), no gene assigned.
- ATP [cytosol] + CoA [cytosol] + H+ [periplasm] + Hexanoate (n-C6:0) [periplasm] -> AMP [cytosol] + H+ [cytosol] + Hexanoyl-CoA (n-C6:0CoA) [cytosol] + Diphosphate [cytosol]. Fatty-acid-CoA ligase (hexanoate transport via vectoral Co-A coupling), encoded by WP_002642533.1.
- ATP [cytosol] + CoA [cytosol] + H+ [periplasm] + Octanoate (n-C8:0) [periplasm] -> AMP [cytosol] + H+ [cytosol] + Octanoyl-CoA (n-C8:0CoA) [cytosol] + Diphosphate [cytosol]. Fatty-acid-CoA ligase (octanoate transport via vectoral Co-A coupling), encoded by WP_002642533.1.
- H2O + Octanoyl-CoA (n-C8:0CoA) -> CoA + H+ + Octanoate (n-C8:0) in the cytosol. Fatty-acid-CoA thioesterase (octanoate), no gene assigned.
- Acetyl-CoA + D-Glucosamine 1-phosphate -> N-Acetyl-D-glucosamine 1-phosphate + CoA + H+ in the cytosol. Glucosamine-1-phosphate N-acetyltransferase (EC 2.3.1.157), encoded by WP_002642372.1 or WP_002642718.1.
- N-Acetyl-D-glucosamine 1-phosphate + H+ + UTP -> Diphosphate + UDP-N-acetyl-D-glucosamine in the cytosol. UDP-N-acetylglucosamine diphosphorylase (EC 2.7.7.23), encoded by WP_002642372.1 or WP_002642718.1.
- UDP-N-acetyl-D-glucosamine + Undecaprenyl phosphate -> UMP + Undecaprenyl diphospho N-acetyl-glucosamine in the cytosol. UDP-N-acetylglucosamine:undecaprenylphosphate N-acetylglucosamine -1-phosphate transferase, no gene assigned.
- Phosphoenolpyruvate + UDP-N-acetyl-D-glucosamine -> Phosphate + UDP-N-acetyl-3-O-(1-carboxyvinyl)-D-glucosamine in the cytosol. UDP-N-acetylglucosamine 1-carboxyvinyltransferase (EC 2.5.1.7), encoded by WP_002641924.1.
- H+ + NADPH + UDP-N-acetyl-3-O-(1-carboxyvinyl)-D-glucosamine -> NADP+ + UDP-N-acetylmuramate in the cytosol. UDP-N-acetylenolpyruvoylglucosamine reductase (EC 1.3.1.98), encoded by WP_002642929.1.
- L-Alanine + ATP + UDP-N-acetylmuramate -> ADP + H+ + Phosphate + UDP-N-acetylmuramoyl-L-alanine in the cytosol. UDP-N-acetylmuramoyl-L-alanine synthetase (EC 6.3.2.8), encoded by WP_040628497.1.
- ATP + D-Glutamate + UDP-N-acetylmuramoyl-L-alanine -> ADP + H+ + Phosphate + UDP-N-acetylmuramoyl-L-alanyl-D-glutamate in the cytosol. UDP-N-acetylmuramoyl-L-alanyl-D-glutamate synthetase (EC 6.3.2.9), encoded by WP_002640960.1.
- Meso-2,6-Diaminoheptanedioate + ATP + UDP-N-acetylmuramoyl-L-alanyl-D-glutamate -> ADP + H+ + Phosphate + UDP-N-acetylmuramoyl-L-alanyl-D-gamma-glutamyl-meso-2,6-diaminopimelate in the cytosol. UDP-N-acetylmuramoyl-L-alanyl-D-glutamyl-meso-2,6-diaminopimelate synthetase (EC 6.3.2.13), encoded by WP_002641932.1.
- DTTP + D-Glucose 1-phosphate + H+ -> DTDPglucose + Diphosphate in the cytosol. Glucose-1-phosphate thymidylyltransferase (EC 2.7.7.24), encoded by WP_002641738.1.
- DTDPglucose -> DTDP-4-dehydro-6-deoxy-D-glucose + H2O in the cytosol. DTDPglucose 4,6-dehydratase (EC 4.2.1.46), encoded by WP_040628894.1.
- DTDP-4-dehydro-6-deoxy-D-glucose -> DTDP-4-dehydro-6-deoxy-L-mannose in the cytosol. DTDP-4-dehydrorhamnose 3,5-epimerase (EC 5.1.3.13), encoded by WP_002641740.1.
- DTDP-4-dehydro-6-deoxy-L-mannose + H+ + NADPH -> DTDP-L-rhamnose + NADP+ in the cytosol. DTDP-4-dehydrorhamnose reductase (EC 1.1.1.133), encoded by WP_002641739.1.
- D-Glucose 1-phosphate + H+ + UTP -> Diphosphate + UDPglucose in the cytosol. UTP-glucose-1-phosphate uridylyltransferase (irreversible) (EC 2.7.7.9), encoded by WP_002642909.1.
- D-Fructose 6-phosphate + L-Glutamine -> D-Glucosamine 6-phosphate + L-Glutamate in the cytosol. Glutamine-fructose-6-phosphate transaminase (EC 2.6.1.16), encoded by WP_002642377.1.
- D-Glucosamine 1-phosphate <-> D-Glucosamine 6-phosphate in the cytosol. Phosphoglucosamine mutase (EC 5.4.2.10), encoded by WP_002642228.1.
- D-Glutamate <-> L-Glutamate in the cytosol. Glutamate racemase (EC 5.1.1.3), encoded by WP_040629240.1.
- H2O + 1D-myo-Inositol 1-phosphate -> Myo-Inositol + Phosphate in the cytosol. Myo-inositol 1-phosphatase (EC 3.1.3.25), encoded by WP_002641003.1 or WP_002642456.1.
- H2O + Undecaprenyl diphosphate -> H+ + Phosphate + Undecaprenyl phosphate in the cytosol. Undecaprenyl-diphosphatase, encoded by WP_002640984.1 or WP_002641921.1.
- H2O + Undecaprenyl diphosphate -> H+ + Phosphate + Undecaprenyl phosphate in the periplasm. Undecaprenyl-diphosphatase (periplasm), encoded by WP_002641921.1.
- UDPgalactose -> UDP-D-galacto-1,4-furanose in the cytosol. UDPgalactopyranose mutase (EC 5.4.99.9), encoded by WP_002641207.1.

Genes: WP_002642860.1, WP_002641265.1, WP_002641447.1, WP_002641450.1, WP_002641754.1, WP_002642032.1, WP_002641197.1, WP_002641349.1, WP_002642533.1, WP_002642372.1, WP_002642718.1, WP_002641738.1, WP_002642909.1, WP_002642377.1, WP_040629240.1, WP_002641003.1, WP_002642456.1, WP_002641937.1, WP_002642228.1, WP_002641740.1, WP_002641739.1, WP_040628894.1, WP_002641932.1, WP_002641924.1, WP_002641964.1, WP_002640960.1, WP_040628497.1, WP_002642929.1, WP_002640984.1, WP_002641921.1, WP_002641207.1, WP_002641936.1